Carbohydrate-active enzymes of one genome, by CAZy family (locus or protein name [GenBank protein]).
Glycoside Hydrolases (GH) in 20 proteins; GlycosylTransferases (GT) in 27 proteins; Polysaccharide Lyases (PL) in 1 proteins; Carbohydrate-Binding Modules (CBM) in 5 proteins

GH1
  FE840_001510 [QLF68334.1]
GH2
  FE840_014095 [QLF70574.1]
GH3
  FE840_012490 (NagZ) [QLF70290.1]
GH13
  FE840_007485 [QLF69397.1]
  FE840_001130 [QLF68266.1]
GH20
  FE840_020575 [QLF71992.1]
GH23
  FE840_015650 [QLF70862.1]
  FE840_015620 [QLF70856.1]
GH36
  FE840_003705 [QLF68725.1]
GH102
  FE840_004500 [QLF68867.1]
GH103
  FE840_004330 [QLF68836.1]
  FE840_015675 [QLF70867.1]
GH188
  FE840_003770 [QLF71258.1]
GHnc
  FE840_017235 [QLF71157.1]
  FE840_018720 [QLF71681.1]
GT2
  FE840_018735 [QLF72020.1]
  FE840_019260 [QLF71762.1]
  FE840_006005 [QLF69124.1]
  FE840_002550 (BcsA) [QLF71239.1]
GT4
  FE840_011250 [QLF70067.1]
  FE840_011265 [QLF70070.1]
  FE840_016025 [QLF70930.1]
  FE840_018710 [QLF71679.1]
  FE840_016030 (fragment) [QLF70931.1]
  FE840_004950 [QLF68940.1]
  FE840_004965 [QLF68943.1]
GT4+GT4
  FE840_018885 [QLF71702.1]
GT19
  FE840_012880 (LpxB) [QLF70356.1]
GT25
  FE840_015380 [QLF70810.1]
GT26
  FE840_007455 [QLF69391.1]
GT28
  FE840_015560 (MurG) [QLF70845.1]
GT35
  FE840_000390 [QLF68138.1]
GT41
  FE840_009430 [QLF69743.1]
  FE840_007330 [QLF69367.1]
GT51
  FE840_010005 [QLF69847.1]
GT70
  FE840_000810 [QLF68209.1]
GT81
  FE840_011930 [QLF70190.1]
GT84+GH189+GH94
  FE840_003655 [QLF68715.1]
GT119
  FE840_015565 (FtsW) [QLF70846.1]
GT140
  FE840_010845 [QLF69992.1]
GTnc
  FE840_008340 [QLF69550.1]
  FE840_004960 [QLF68942.1]
PL10
  FE840_015870 (fragment) [QLF68070.1]
CBM48+GH13
  FE840_007110 (TreZ) [QLF69325.1]
  FE840_000395 (GlgB) [QLF68139.1]
  FE840_000415 (GlgX) [QLF68143.1]
CBM50
  FE840_000210 [QLF68108.1]
  FE840_010710 [QLF71374.1]

This is Peteryoungia desertarenae ADMK78.